Organism: Vibrio azureus NBRC 104587. Proteins placed by automatic annotation (unreviewed entries).

Sub-pathway: (S)-tetrahydrodipicolinate from L-aspartate
Step 1 of 4: aspartate kinase (EC 2.7.2.4). Genes: lysC (VAZ01S_137_00030, U3AWP7), lysC (VAZ01S_026_00040, U3CAT2)
  L-aspartate + ATP = 4-phospho-L-aspartate + ADP [RHEA:23776]
Step 1 of 4: aspartate kinase (EC 2.7.2.4); homoserine dehydrogenase (EC 1.1.1.3). Genes: thrA (VAZ01S_038_00510, U3ASE4), metL (VAZ01S_057_00420, U3AUT2)
  L-aspartate + ATP = 4-phospho-L-aspartate + ADP [RHEA:23776]
  L-homoserine + NADP(+) = L-aspartate 4-semialdehyde + NADPH + H(+) [RHEA:15761]
  L-homoserine + NAD(+) = L-aspartate 4-semialdehyde + NADH + H(+) [RHEA:15757]
Step 2 of 4: aspartate-semialdehyde dehydrogenase (EC 1.2.1.11). Genes: asd (VAZ01S_018_00360, U3AMR0), asd (VAZ01S_004_00190, U3BXU9)
  L-aspartate 4-semialdehyde + phosphate + NADP(+) = 4-phospho-L-aspartate + NADPH + H(+) [RHEA:24284]
Step 3 of 4: 4-hydroxy-tetrahydrodipicolinate synthase (EC 4.3.3.7). Genes: dapA (VAZ01S_031_00160, U3CBS7)
  L-aspartate 4-semialdehyde + pyruvate = (2S,4S)-4-hydroxy-2,3,4,5-tetrahydrodipicolinate + H2O + H(+) [RHEA:34171]
Step 4 of 4: 4-hydroxy-tetrahydrodipicolinate reductase (EC 1.17.1.8). Genes: dapB (VAZ01S_038_00310, U3ASC1)
  (S)-2,3,4,5-tetrahydrodipicolinate + NADP(+) + H2O = (2S,4S)-4-hydroxy-2,3,4,5-tetrahydrodipicolinate + NADPH + H(+) [RHEA:35331]
  (S)-2,3,4,5-tetrahydrodipicolinate + NAD(+) + H2O = (2S,4S)-4-hydroxy-2,3,4,5-tetrahydrodipicolinate + NADH + H(+) [RHEA:35323]

Sub-pathway: LL-2,6-diaminopimelate from (S)-tetrahydrodipicolinate (succinylase route)
Step 1 of 3: 2,3,4,5-tetrahydropyridine-2,6-dicarboxylate N-succinyltransferase (EC 2.3.1.117). Genes: dapD (VAZ01S_010_00680, U3AKX1)
  (S)-2,3,4,5-tetrahydrodipicolinate + succinyl-CoA + H2O = (S)-2-succinylamino-6-oxoheptanedioate + CoA [RHEA:17325]
Step 3 of 3: succinyl-diaminopimelate desuccinylase (EC 3.5.1.18). Genes: dapE (VAZ01S_031_00080, U3APU7)
  N-succinyl-(2S,6S)-2,6-diaminopimelate + H2O = (2S,6S)-2,6-diaminopimelate + succinate [RHEA:22608]

Sub-pathway: DL-2,6-diaminopimelate from LL-2,6-diaminopimelate
Step 1 of 1: diaminopimelate epimerase (EC 5.1.1.7). Genes: dapF (VAZ01S_097_00120, U3CI12)
  (2S,6S)-2,6-diaminopimelate = meso-2,6-diaminopimelate [RHEA:15393]

Sub-pathway: L-lysine from DL-2,6-diaminopimelate
Step 1 of 1: diaminopimelate decarboxylase (EC 4.1.1.20). Genes: lysA (VAZ01S_097_00130, U3C951)
  meso-2,6-diaminopimelate + H(+) = L-lysine + CO2 [RHEA:15101]

Pathway: L-lysine biosynthesis via DAP pathway (amino-acid biosynthesis) in Vibrio azureus NBRC 104587.
